NAD biosynthesis in Methylococcus capsulatus Bath

Genome GCF_000008325.1 (Gammaproteobacteria); 7 of 9 orthologous groups present.

- NadB, Aspartate oxidase (COG0029; EC 1.4.3.16): MCA_RS07245 (WP_010960748.1, 533 aa)
  L-aspartate + O2 = iminosuccinate + H2O2
- NadA, Quinolinate synthase (COG0379; EC 2.5.1.72): MCA_RS01860 (WP_041360646.1, 365 aa)
  iminosuccinate + dihydroxyacetone phosphate = quinolinate + phosphate + 2 H2O + H(+)
- NadC, Nicotinate-nucleotide pyrophosphorylase (COG0157; EC 2.4.2.19): MCA_RS15210 (WP_010962285.1, 280 aa)
  nicotinate beta-D-ribonucleotide + CO2 + diphosphate = quinolinate + 5-phospho-alpha-D-ribose 1-diphosphate + 2 H(+)
- PncB, Nicotinate phosphoribosyltransferase (COG1488; EC 6.3.4.21): MCA_RS13505 (WP_010961963.1, 449 aa)
  5-phospho-alpha-D-ribose 1-diphosphate + nicotinate + ATP + H2O = nicotinate beta-D-ribonucleotide + ADP + phosphate + diphosphate
- NadD, Nicotinate mononucleotide adenylyltransferase (COG1057; EC 2.7.7.18): MCA_RS09235 (WP_010961131.1, 210 aa)
  nicotinate beta-D-ribonucleotide + ATP + H(+) = deamido-NAD(+) + diphosphate
- NadE, NAD+ synthase (COG0171; EC 6.3.1.5): MCA_RS04755 (WP_010960274.1, 539 aa)
  deamido-NAD(+) + NH4(+) + ATP = AMP + diphosphate + NAD(+) + H(+)
- PncC, Nicotinamide mononucleotide deamidase (COG1546; EC 3.5.1.42): MCA_RS01905 (WP_010959745.1, 159 aa)
  beta-nicotinamide D-ribonucleotide + H2O = nicotinate beta-D-ribonucleotide + NH4(+)
Not found in this genome: NadR (COG1056), NadR3 (COG3172)
